EMBL GEMs Acetobacter cibinongensis 4H 1: Membrane Lipid Metabolism
Organism: Acetobacter cibinongensis 4H 1
19 reactions and 12 genes.
The model file names no subsystems; reactions are grouped by the subsystem or pathway that their identifiers have in BiGG, VMH, KEGG or MetaCyc, so a group may be only a fragment of its pathway.

reaction | equation | compartment | EC | gene rule | PMID
Acetyl-CoA C-acyltransferase (decanoyl-CoA) (r) | 3-Oxododecanoyl-CoA + Coenzyme A → Acetyl-CoA + Decanoyl-CoA (n-C10:0CoA) | cytosol | 2.3.1.9 | - | -
Acetyl-CoA C-acyltransferase (butanoyl-CoA) (r) | Acetyl-CoA + Butanoyl-CoA ⇌ 3-Oxohexanoyl-CoA + Coenzyme A | cytosol | 2.3.1.9 | - | -
Acetyl-CoA carboxylase | Acetyl-CoA + ATP + Bicarbonate → ADP + H+ + Malonyl-CoA + Phosphate | cytosol | 6.4.1.2 | WP_048837885.1 and WP_048837886.1 and WP_048838248.1 and WP_048838913.1 | -
Malonyl-CoA-ACP transacylase | Acyl carrier protein + Malonyl-CoA ⇌ Coenzyme A + Malonyl-[acyl-carrier protein] | cytosol | 2.3.1.86 | WP_048839271.1 or (WP_006557907.1 and WP_048839271.1) | -
Beta-ketoacyl-ACP synthase | Acetyl-ACP + H+ + Malonyl-[acyl-carrier protein] → Acyl carrier protein + Acetoacetyl-ACP + CO2 | cytosol | 2.3.1.86 | WP_048837854.1 or WP_048838780.1 or WP_084597641.1 | -
Acetyl-CoA ACP transacylase | Acyl carrier protein + Acetyl-CoA ⇌ Acetyl-ACP + Coenzyme A | cytosol | 2.3.1.86 | WP_048837854.1 or WP_048838780.1 or WP_084597641.1 or (WP_006557907.1 and WP_048838780.1) | -
Beta-ketoacyl-ACP synthase (2) | Acetyl-CoA + H+ + Malonyl-[acyl-carrier protein] → Acetoacetyl-ACP + CO2 + Coenzyme A | cytosol | 2.3.1.180 | WP_048837854.1 or WP_048838780.1 or WP_084597641.1 | -
3-hydroxy-myristoyl-ACP synthesis | Dodecanoyl-ACP (n-C12:0ACP) + 2 H+ + Malonyl-[acyl-carrier protein] + Nicotinamide adenine dinucleotide phosphate - reduced → (R)-3-Hydroxytetradecanoyl-[acyl-carrier protein] + Acyl carrier protein + CO2 + Nicotinamide adenine dinucleotide phosphate | cytosol | - | WP_048839272.1 and WP_084597641.1 | -
Malonyl-ACP decarboxylase | H+ + Malonyl-[acyl-carrier protein] → Acetyl-ACP + CO2 | cytosol | 4.1.1.87 | WP_048837854.1 or WP_048838780.1 or WP_084597641.1 | -
Acyl-CoA dehydrogenase (decanoyl-CoA) | Decanoyl-CoA (n-C10:0CoA) + Flavin adenine dinucleotide oxidized ⇌ Trans-Dec-2-enoyl-CoA + Flavin adenine dinucleotide reduced | cytosol | 1.3.99.3 | WP_048839527.1 | -
Acyl-CoA dehydrogenase (butanoyl-CoA) | Butanoyl-CoA + Flavin adenine dinucleotide oxidized ⇌ Crotonoyl-CoA + Flavin adenine dinucleotide reduced | cytosol | 1.3.99.3 | WP_048839527.1 | -
Acyl-CoA dehydrogenase (hexanoyl-CoA) | Flavin adenine dinucleotide oxidized + Hexanoyl-CoA (n-C6:0CoA) ⇌ Flavin adenine dinucleotide reduced + Trans-Hex-2-enoyl-CoA | cytosol | 1.3.99.3 | WP_048839527.1 | -
Acyl-CoA dehydrogenase (octanoyl-CoA) | Flavin adenine dinucleotide oxidized + Octanoyl-CoA (n-C8:0CoA) ⇌ Flavin adenine dinucleotide reduced + Trans-Oct-2-enoyl-CoA | cytosol | 1.3.99.3 | WP_048839527.1 | -
3-hydroxyacyl-CoA dehydratase (3-hydroxyoctanoyl-CoA) | (S)-3-Hydroxyoctanoyl-CoA ⇌ H2O + Trans-Oct-2-enoyl-CoA | cytosol | 4.2.1.74 | - | -
Acyl-CoA dehydrogenase (tetradecanoyl-CoA) | Flavin adenine dinucleotide oxidized + Tetradecanoyl-CoA (n-C14:0CoA) ⇌ Flavin adenine dinucleotide reduced + Trans-Tetradec-2-enoyl-CoA | cytosol | 1.3.99.3 | WP_048839527.1 | -
Acyl-CoA dehydrogenase (hexadecanoyl-CoA) | Flavin adenine dinucleotide oxidized + Palmitoyl-CoA (n-C16:0CoA) ⇌ Flavin adenine dinucleotide reduced + Trans-Hexadec-2-enoyl-CoA | cytosol | 1.3.99.3 | WP_048839527.1 | -
Acyl-CoA dehydrogenase (octadecanoyl-CoA) | Flavin adenine dinucleotide oxidized + Stearoyl-CoA (n-C18:0CoA) ⇌ Flavin adenine dinucleotide reduced + Trans-Octadec-2-enoyl-CoA | cytosol | - | WP_048839527.1 | -
CDP-Diacylglycerol pyrophostatase (Ecoli) | H2O + 0.02 CDPdiacylglycerol (E coli) → CMP + 2 H+ + 0.02 Phosphatidate (E.coli) | cytosol | - | - | -
CDP-Diacylglycerol synthetase (Ecoli) | CTP + H+ + 0.02 Phosphatidate (E.coli) ⇌ Diphosphate + 0.02 CDPdiacylglycerol (E coli) | cytosol | - | WP_048838479.1 | -